Organism: Pseudoduganella rivuli. Proteins placed by automatic annotation (unreviewed entries).

Sub-pathway: UDP-N-acetyl-alpha-D-glucosamine from N-acetyl-alpha-D-glucosamine 1-phosphate
Step 1 of 1: UDP-N-acetylglucosamine diphosphorylase (EC 2.7.7.23); glucosamine-1-phosphate N-acetyltransferase (EC 2.3.1.157). Genes: glmU (GJ700_03665, A0A7X2LR42)
  N-acetyl-alpha-D-glucosamine 1-phosphate + UTP + H(+) = UDP-N-acetyl-alpha-D-glucosamine + diphosphate [RHEA:13509]
  alpha-D-glucosamine 1-phosphate + acetyl-CoA = N-acetyl-alpha-D-glucosamine 1-phosphate + CoA + H(+) [RHEA:13725]

Pathway: UDP-N-acetyl-alpha-D-glucosamine biosynthesis (nucleotide-sugar biosynthesis) in Pseudoduganella rivuli.
